GDP-alpha-D-mannose biosynthesis in Pseudohalioglobus sediminis

Class: Nucleotide-sugar biosynthesis. Proteins placed by automatic annotation (unreviewed entries).

Sub-pathway: GDP-alpha-D-mannose from alpha-D-mannose 1-phosphate (GTP route)
Step 1 of 1: mannose-1-phosphate guanylyltransferase (EC 2.7.7.13). Genes: F0M18_18465 (A0A5B0WNX2)
  alpha-D-mannose 1-phosphate + GTP + H(+) = GDP-alpha-D-mannose + diphosphate [RHEA:15229]
